Krabbe disease pathway
Chinchilla lanigera, Rat Genome Database Pathway Ontology annotations

An autosomal recessive metabolic disorder caused by a deficiency of galactosylceramidase leading to intralysosomal accumulation of galactolipids such as galactosylceramides and psychosine.

Identifier: PW:0002021
Synonyms: beta galactocerebrosidase deficiency pathway; diffuse globoid body sclerosis pathway; galactosylceramide beta-galactosidase deficiency pathway; globoid cell leukodystrophy disease pathway; globoid cell leukodystrophy pathway; Krabbe's disease pathway
Parent terms: is a nervous system lysosomal storage disease pathway
Evidence codes: ISO sequence orthology

Genes annotated directly: ISO from SMPDB (23):
- Acer1 (alkaline ceramidase 1)
- Acer3 (alkaline ceramidase 3)
- Arsa (arylsulfatase A)
- B4galt6 (beta-1,4-galactosyltransferase 6)
- Cerk (ceramide kinase)
- Degs2 (delta 4-desaturase, sphingolipid 2)
- Enpp7 (ectonucleotide pyrophosphatase/phosphodiesterase 7)
- Gal3st1 (galactose-3-O-sulfotransferase 1)
- Galc (galactosylceramidase)
- Gba1 (glucosylceramidase beta 1)
- Gla (galactosidase alpha)
- Glb1 (galactosidase beta 1)
- Kdsr (3-ketodihydrosphingosine reductase)
- Neu3 (neuraminidase 3)
- Plpp1 (phospholipid phosphatase 1)
- Sgms1 (sphingomyelin synthase 1)
- Sgpl1 (sphingosine-1-phosphate lyase 1)
- Sgpp2 (sphingosine-1-phosphate phosphatase 2)
- Sphk2 (sphingosine kinase 2)
- Sptlc1 (serine palmitoyltransferase long chain base subunit 1)
- Sptlc2 (serine palmitoyltransferase long chain base subunit 2)
- Ugcg (UDP-glucose ceramide glucosyltransferase)
- Ugt8 (UDP glycosyltransferase 8)
